Pyridoxal phosphate biosynthesis in Pseudanabaena PCC 7367

Genome GCF_000317065.1 (Cyanobacteriota); 3 of 8 orthologous groups present.

- dxs, Deoxyxylulose-5-phosphate synthase (COG1154; EC 2.2.1.7): PSE7367_RS15920 (WP_015166381.1, 639 aa)
  D-glyceraldehyde 3-phosphate + pyruvate + H(+) = 1-deoxy-D-xylulose 5-phosphate + CO2
- pdxA, 4-hydroxy-L-threonine phosphate dehydrogenase PdxA (COG1995; EC 1.1.1.262): PSE7367_RS18345 (WP_015166834.1, 356 aa)
  4-(phosphooxy)-L-threonine + NAD(+) = 3-amino-2-oxopropyl phosphate + CO2 + NADH
- pdxJ, Pyridoxine 5'-phosphate synthase PdxJ (COG0854; EC 2.6.99.2): PSE7367_RS06585 (WP_015164597.1, 241 aa)
  3-amino-2-oxopropyl phosphate + 1-deoxy-D-xylulose 5-phosphate = pyridoxine 5'-phosphate + phosphate + 2 H2O + H(+)
Not found in this genome: PdxB (COG1052), pdxK (COG2240), pdxH (COG0259), SNZ1 (COG0214), SNZ2 (COG0311)
